Organism: Lotus japonicus
Source: MapMan bin assignment (MapMan store resource 543)

Genes assigned to this bin (1):
- lotjagi4g1v0167200

MapMan bin: Phytohormone action > jasmonic acid > biosynthesis > oxophytodienoate export protein (JASSY)
Identifier: 11.7.1.5
Parent bin: Phytohormone action > jasmonic acid > biosynthesis
